# Folate transport and metabolism - Arthrobacter jiangjiafuii
KEGG pathway ajg04981
Organism: Arthrobacter jiangjiafuii (Prokaryotes > Bacteria > Actinomycetota > Arthrobacter)
Projected from a reference pathway through KEGG orthologs, so not all of it need apply to this organism.
Class: Organismal Systems > Digestive system

Genes:
KKR91_13130: 5-formyltetrahydrofolate cyclo-ligase [K01934; EC 6.3.3.2]
KKR91_13710: dihydrofolate reductase [K00287; EC 1.5.1.3]
KKR91_04440: serine hydroxymethyltransferase [K00600; EC 2.1.2.1]
KKR91_16180: serine hydroxymethyltransferase [K00600; EC 2.1.2.1]
KKR91_13705: thymidylate synthase [K00560; EC 2.1.1.45]
